Organism: Sandaracinobacteroides saxicola M6, genome GCF_014117445.1 (Alphaproteobacteria); 7 of 10 orthologous groups of one pathway present.

- ThrA, Homoserine dehydrogenase (COG0460; EC 1.1.1.3): H3309_RS14730 (WP_182295555.1, 432 aa)
  (1) L-homoserine + NAD(+) = L-aspartate 4-semialdehyde + NADH + H(+). (2) L-homoserine + NADP(+) = L-aspartate 4-semialdehyde + NADPH + H(+)
- MetC, Cystathionine gamma-synthase (COG0626; EC 2.5.1.48): H3309_RS04365 (WP_317983336.1, 393 aa), H3309_RS08575 (WP_182294334.1, 415 aa), H3309_RS13015 (WP_182295113.1, 401 aa)
  O-succinyl-L-homoserine + L-cysteine = L,L-cystathionine + succinate + H(+)
- MET2, Homoserine O-acetyltransferase (COG2021; EC 2.3.1.31): H3309_RS07655 (WP_182298164.1, 370 aa)
  L-homoserine + acetyl-CoA = O-acetyl-L-homoserine + CoA
- MetE, Methionine synthase II (cobalamin-independent) (COG0620; EC 2.1.1.14): H3309_RS03490 (WP_182297396.1, 382 aa)
  5-methyltetrahydropteroyltri-L-glutamate + L-homocysteine = tetrahydropteroyltri-L-glutamate + L-methionine
- MetH1, Methionine synthase I (cobalamin-dependent), methyltransferase domain (COG0646; EC 2.1.1.13): H3309_RS07810 (WP_182298194.1, 347 aa)
  (6S)-5-methyl-5,6,7,8-tetrahydrofolate + L-homocysteine = (6S)-5,6,7,8-tetrahydrofolate + L-methionine
- MetH2, Methionine synthase I, cobalamin-binding domain (COG1410; EC 2.1.1.13): H3309_RS07805 (WP_182298193.1, 867 aa)
  (6S)-5-methyl-5,6,7,8-tetrahydrofolate + L-homocysteine = (6S)-5,6,7,8-tetrahydrofolate + L-methionine
- MetK, S-adenosylmethionine synthetase (COG0192; EC 2.5.1.6): H3309_RS16500 (WP_182296171.1, 403 aa)
  L-methionine + ATP + H2O = S-adenosyl-L-methionine + phosphate + diphosphate
Not found in this genome: MetA (COG1897), MET17 (COG2873), MetK2 (COG1812)

Pathway or system: Methionine biosynthesis.
